DUMP biosynthesis in Phytomonospora endophytica

Class: Pyrimidine metabolism. Proteins placed by automatic annotation (unreviewed entries).

Sub-pathway: dUMP from dCTP
Step 1 of 1: dCTP deaminase (dUMP-forming) (EC 3.5.4.30). Genes: dcd (HNR73_006807, A0A841FYX3)
  dCTP + 2 H2O = dUMP + NH4(+) + diphosphate [RHEA:19205]

Sub-pathway: dUMP from dCTP (dUTP route)
Step 2 of 2: dUTP diphosphatase (EC 3.6.1.23). Genes: dut (HNR73_002732, A0A841FM52)
  dUTP + H2O = dUMP + diphosphate + H(+) [RHEA:10248]
